Pseudomonas nicosulfuronedens S14 (Dengtongchu/Genome-metabolic-model): Glyoxylate Metabolism
Organism: Pseudomonas nicosulfuronedens
5 reactions and 4 genes.
The model file names no subsystems; reactions are grouped by the subsystem or pathway that their identifiers have in BiGG, VMH, KEGG or MetaCyc, so a group may be only a fragment of its pathway.

- 2 Glyoxylate + H+ -> 2-Hydroxy-3-oxopropanoate + CO2 in the cytosol. Glyoxalate carboligase (EC 4.1.1.47), encoded by NODE_17_length_49623_cov_42_238342_12.
- ATP + (R)-Glycerate -> 3-Phospho-D-glycerate + ADP + H+ in the cytosol. Glycerate kinase (EC 2.7.1.31), encoded by NODE_1_length_875225_cov_42_562440_505.
- Glyoxylate + H+ + NADH -> Glycolate + NAD+ in the cytosol. Glycolate dehydrogenase (NAD) (EC 1.1.1.26, 1.1.1.29, 1.1.1.79), encoded by NODE_7_length_319755_cov_42_282197_181.
- Glyoxylate + H+ + NADPH -> Glycolate + NADP+ in the cytosol. Glycolate dehydrogenase (NADP) (EC 1.1.1.79), encoded by NODE_17_length_49623_cov_42_238342_15.
- ATP + CoA + Oxalate <-> AMP + Oxalyl-CoA + Diphosphate in the cytosol. OXACOAL (EC 6.2.1.8), no gene assigned.

Genes: NODE_17_length_49623_cov_42_238342_12, NODE_1_length_875225_cov_42_562440_505, NODE_7_length_319755_cov_42_282197_181, NODE_17_length_49623_cov_42_238342_15